Pathway: Inositol phosphate metabolism - Aeromonas allosaccharophila
KEGG pathway aall00562
Organism: Aeromonas allosaccharophila (Prokaryotes > Bacteria > other Gammaproteobacteria > Aeromonas)
Genes are placed on KEGG's reference pathway by orthology. The organism may not use every step.
Class: Metabolism > Carbohydrate metabolism

Reactions
1D-myo-Inositol 3-phosphate => myo-Inositol. 1D-myo-Inositol 3-phosphate + H2O <=> myo-Inositol + Orthophosphate (R01187, EC 3.1.3.25). Catalysed by myo-inositol-1(or 4)-monophosphatase: suhB (I6G90_07845).
Inositol 1-phosphate => myo-Inositol. Inositol 1-phosphate + H2O <=> myo-Inositol + Orthophosphate (R01185, EC 3.1.3.25). Catalysed by myo-inositol-1(or 4)-monophosphatase: suhB.
3-Oxopropanoate => Acetyl-CoA. 3-Oxopropanoate + CoA + NAD+ <=> Acetyl-CoA + CO2 + NADH + H+ (R00705, EC 1.2.1.18, 1.2.1.27). Catalysed by malonate-semialdehyde dehydrogenase (acetylating) / methylmalonate-semialdehyde dehydrogenase: I6G90_16885.
3-Oxopropanoate => Acetyl-CoA. 3-Oxopropanoate + CoA + NADP+ <=> Acetyl-CoA + CO2 + NADPH + H+ (R00706, EC 1.2.1.18). Catalysed by malonate-semialdehyde dehydrogenase (acetylating) / methylmalonate-semialdehyde dehydrogenase: I6G90_16885.
Glycerone phosphate => D-Glyceraldehyde 3-phosphate. D-Glyceraldehyde 3-phosphate <=> Glycerone phosphate (R01015, EC 5.3.1.1). Catalysed by triosephosphate isomerase (TIM): I6G90_04105, I6G90_11785.
myo-Inositol 4-phosphate => myo-Inositol. myo-Inositol 4-phosphate + H2O <=> myo-Inositol + Orthophosphate (R01186, EC 3.1.3.25). Catalysed by myo-inositol-1(or 4)-monophosphatase: suhB.
